Organism: Marchantia polymorpha
Source: MapMan bin assignment (MapMan store resource 538)

Component (1):
mapoly0086s0067

Component (1):
mapoly0103s0058

MapMan bin: DNA damage response > mismatch repair (MMR) > MLH1-PMS1 heterodimer
Identifier: 14.7.2
Parent bin: DNA damage response > mismatch repair (MMR)
Child terms with annotated genes: DNA damage response > mismatch repair (MMR) > MLH1-PMS1 heterodimer > component MLH1 (1); DNA damage response > mismatch repair (MMR) > MLH1-PMS1 heterodimer > component PMS1 (1)
